MapMan bin: Cell cycle organisation > cell cycle control > cyclin-dependent regulation > cyclin activities > cyclin (SDS)
Species: Cenchrus purpureus
Database: MapMan bin assignment (PLAZA 5.0)
Identifier: 13.1.1.1.11
Parent bin: Cell cycle organisation > cell cycle control > cyclin-dependent regulation > cyclin activities

Genes assigned to this bin (1):
- GWHGAORA055132
